Fatty acid beta-oxidation in Amazona guildingii

Class: Lipid metabolism. Proteins placed by automatic annotation (unreviewed entries).

Member: carnitine O-palmitoyltransferase (EC 2.3.1.21). Genes: Cpt1a (AMAGUI_R10386, A0A7L0ME57)
  (R)-carnitine + hexadecanoyl-CoA = O-hexadecanoyl-(R)-carnitine + CoA [RHEA:12661]
Member: carnitine O-palmitoyltransferase (EC 2.3.1.21); carnitine O-octanoyltransferase (EC 2.3.1.137). Genes: Cpt2 (AMAGUI_R12277, A0A7L0M1B4)
  (R)-carnitine + hexadecanoyl-CoA = O-hexadecanoyl-(R)-carnitine + CoA [RHEA:12661]
  octanoyl-CoA + (R)-carnitine = O-octanoyl-(R)-carnitine + CoA [RHEA:17177]
  4,8-dimethylnonanoyl-CoA + (R)-carnitine = O-4,8-dimethylnonanoyl-(R)-carnitine + CoA [RHEA:44860]
  decanoyl-CoA + (R)-carnitine = O-decanoyl-(R)-carnitine + CoA [RHEA:44828]
  (R)-carnitine + octadecanoyl-CoA = O-octadecanoyl-(R)-carnitine + CoA [RHEA:44840]
  dodecanoyl-CoA + (R)-carnitine = O-dodecanoyl-R-carnitine + CoA [RHEA:40279]
  eicosanoyl-CoA + (R)-carnitine = O-eicosanoyl-(R)-carnitine + CoA [RHEA:44844]
  tetradecanoyl-CoA + (R)-carnitine = O-tetradecanoyl-(R)-carnitine + CoA [RHEA:44832]
  (R)-carnitine + (9Z)-octadecenoyl-CoA = O-(9Z)-octadecenoyl-(R)-carnitine + CoA [RHEA:44856]
  (9Z)-tetradecenoyl-CoA + (R)-carnitine = O-(9Z)-tetradecenoyl-(R)-carnitine + CoA [RHEA:44848]
  (5Z)-tetradecenoyl-CoA + (R)-carnitine = O-(5Z)-tetradecenoyl-(R)-carnitine + CoA [RHEA:44852]
Member: enoyl-CoA hydratase (EC 4.2.1.17); long-chain-3-hydroxyacyl-CoA dehydrogenase (EC 1.1.1.211). Genes: Hadha (AMAGUI_R04370, A0A7L0MF87)
  a (3S)-3-hydroxyacyl-CoA = a (2E)-enoyl-CoA + H2O [RHEA:16105]
  a 4-saturated-(3S)-3-hydroxyacyl-CoA = a (3E)-enoyl-CoA + H2O [RHEA:20724]
  (3S)-hydroxyhexadecanoyl-CoA + NAD(+) = 3-oxohexadecanoyl-CoA + NADH + H(+) [RHEA:31159]
  (3S)-hydroxydecanoyl-CoA + NAD(+) = 3-oxodecanoyl-CoA + NADH + H(+) [RHEA:31187]
  (3S)-hydroxyhexadecanoyl-CoA = (2E)-hexadecenoyl-CoA + H2O [RHEA:31163]
  (3S)-hydroxyoctanoyl-CoA + NAD(+) = 3-oxooctanoyl-CoA + NADH + H(+) [RHEA:31195]
  (3S)-hydroxytetradecanoyl-CoA + NAD(+) = 3-oxotetradecanoyl-CoA + NADH + H(+) [RHEA:31167]
  (3S)-3-hydroxydodecanoyl-CoA = (2E)-dodecenoyl-CoA + H2O [RHEA:31075]
  (3S)-3-hydroxydodecanoyl-CoA + NAD(+) = 3-oxododecanoyl-CoA + NADH + H(+) [RHEA:31179]
  (3S)-hydroxyoctanoyl-CoA = (2E)-octenoyl-CoA + H2O [RHEA:31199]
  1'-[1,2-di-(9Z,12Z-octadecadienoyl)-sn-glycero-3-phospho]-3'-[1-(9Z,12Z-octadecadienoyl)-sn-glycero-3-phospho]-glycerol + (9Z)-octadecenoyl-CoA = 1'-[1,2-di-(9Z,12Z-octadecadienoyl)-sn-glycero-3-phospho]-3'-[1-(9Z,12Z-octadecadienoyl)-2-(9Z-octadecenoyl)-sn-glycero-3-phospho]-glycerol + CoA [RHEA:43676]
  a long-chain (3S)-3-hydroxy fatty acyl-CoA + NAD(+) = a long-chain 3-oxo-fatty acyl-CoA + NADH + H(+) [RHEA:52656]
  1'-[1,2-di-(9Z,12Z-octadecadienoyl)-sn-glycero-3-phospho]-3'-[1-(9Z,12Z-octadecadienoyl)-sn-glycero-3-phospho]-glycerol + (9Z,12Z)-octadecadienoyl-CoA = 1',3'-bis-[1,2-di-(9Z,12Z-octadecadienoyl)-sn-glycero-3-phospho]-glycerol + CoA [RHEA:43672]
  1'-[1,2-di-(9Z,12Z-octadecadienoyl)-sn-glycero-3-phospho]-3'-[1-(9Z,12Z-octadecadienoyl)-sn-glycero-3-phospho]-glycerol + hexadecanoyl-CoA = 1'-[1,2-di-(9Z,12Z-octadecadienoyl)-sn-glycero-3-phospho]-3'-[1-(9Z,12Z-octadecadienoyl)-2-hexadecanoyl-sn-glycero-3-phospho]-glycerol + CoA [RHEA:43680]
Member: carnitine O-octanoyltransferase (EC 2.3.1.137). Genes: Crot (AMAGUI_R03847, A0A7L0LVX7)
  octanoyl-CoA + (R)-carnitine = O-octanoyl-(R)-carnitine + CoA [RHEA:17177]
  4,8-dimethylnonanoyl-CoA + (R)-carnitine = O-4,8-dimethylnonanoyl-(R)-carnitine + CoA [RHEA:44860]
Other members. Genes: Hsd17b4 (AMAGUI_R06961, A0A7L0M9D5)
